Peptidoglycan biosynthesis in Enterococcus dispar ATCC 51266

Class: Cell wall biogenesis. Proteins placed by automatic annotation (unreviewed entries).

Member: D-alanine--D-alanine ligase (EC 6.3.2.4). Genes: ddl (OMK_02606, S1NA91)
  2 D-alanine + ATP = D-alanyl-D-alanine + ADP + phosphate + H(+) [RHEA:11224]
Member: UDP-N-acetylmuramate dehydrogenase (EC 1.3.1.98). Genes: murB (OMK_00138, S1NJ60)
  UDP-N-acetyl-alpha-D-muramate + NADP(+) = UDP-N-acetyl-3-O-(1-carboxyvinyl)-alpha-D-glucosamine + NADPH + H(+) [RHEA:12248]
Member: glutamate racemase (EC 5.1.1.3). Genes: murI (OMK_00693, S1NWD5)
  L-glutamate = D-glutamate [RHEA:12813]
Member: UDP-N-acetylmuramoyl-L-alanine--D-glutamate ligase (EC 6.3.2.9). Genes: murD (OMK_01338, S1NDR5)
  UDP-N-acetyl-alpha-D-muramoyl-L-alanine + D-glutamate + ATP = UDP-N-acetyl-alpha-D-muramoyl-L-alanyl-D-glutamate + ADP + phosphate + H(+) [RHEA:16429]
Member: UDP-N-acetylmuramoyl-L-alanyl-D-glutamate--L-lysine ligase (EC 6.3.2.7). Genes: murE (OMK_01857, S1P2Q3)
  UDP-N-acetyl-alpha-D-muramoyl-L-alanyl-D-glutamate + L-lysine + ATP = UDP-N-acetyl-alpha-D-muramoyl-L-alanyl-gamma-D-glutamyl-L-lysine + ADP + phosphate + H(+) [RHEA:17969]
Member: UDP-N-acetylglucosamine 1-carboxyvinyltransferase (EC 2.5.1.7). Genes: murA (OMK_01501, S0KK31), murA (OMK_00272, S1N983)
  phosphoenolpyruvate + UDP-N-acetyl-alpha-D-glucosamine = UDP-N-acetyl-3-O-(1-carboxyvinyl)-alpha-D-glucosamine + phosphate [RHEA:18681]
Member: phospho-N-acetylmuramoyl-pentapeptide-transferase (EC 2.7.8.13). Genes: mraY (OMK_01339, S0KJK4)
  UDP-N-acetyl-alpha-D-muramoyl-L-alanyl-gamma-D-glutamyl-L-lysyl-D-alanyl-D-alanine + di-trans,octa-cis-undecaprenyl phosphate = Mur2Ac(oyl-L-Ala-gamma-D-Glu-L-Lys-D-Ala-D-Ala)-di-trans,octa-cis-undecaprenyl diphosphate + UMP [RHEA:21920]
Member: undecaprenyldiphospho-muramoylpentapeptide beta-N-acetylglucosaminyltransferase (EC 2.4.1.227). Genes: murG (OMK_01337, S0KMA7)
  Mur2Ac(oyl-L-Ala-gamma-D-Glu-L-Lys-D-Ala-D-Ala)-di-trans,octa-cis-undecaprenyl diphosphate + UDP-N-acetyl-alpha-D-glucosamine = beta-D-GlcNAc-(1->4)-Mur2Ac(oyl-L-Ala-gamma-D-Glu-L-Lys-D-Ala-D-Ala)-di-trans,octa-cis-undecaprenyl diphosphate + UDP + H(+) [RHEA:23192]
Member: UDP-N-acetylmuramate--L-alanine ligase (EC 6.3.2.8). Genes: murC (OMK_00575, S0KVJ3)
  UDP-N-acetyl-alpha-D-muramate + L-alanine + ATP = UDP-N-acetyl-alpha-D-muramoyl-L-alanine + ADP + phosphate + H(+) [RHEA:23372]
Member: UDP-N-acetylmuramoyl-tripeptide--D-alanyl-D-alanine ligase (EC 6.3.2.10). Genes: murF (OMK_02607, S0JZM8)
  D-alanyl-D-alanine + UDP-N-acetyl-alpha-D-muramoyl-L-alanyl-gamma-D-glutamyl-meso-2,6-diaminopimelate + ATP = UDP-N-acetyl-alpha-D-muramoyl-L-alanyl-gamma-D-glutamyl-meso-2,6-diaminopimeloyl-D-alanyl-D-alanine + ADP + phosphate + H(+) [RHEA:28374]
  UDP-N-acetyl-alpha-D-muramoyl-L-alanyl-gamma-D-glutamyl-L-lysine + D-alanyl-D-alanine + ATP = UDP-N-acetyl-alpha-D-muramoyl-L-alanyl-gamma-D-glutamyl-L-lysyl-D-alanyl-D-alanine + ADP + phosphate + H(+) [RHEA:16085]
Member: lipid II isoglutaminyl synthase (glutamine-hydrolyzing) (EC 6.3.5.13); glutaminase (EC 3.5.1.2). Genes: gatD (OMK_01706, S1NCS3)
  beta-D-GlcNAc-(1->4)-Mur2Ac(oyl-L-Ala-gamma-D-Glu-L-Lys-D-Ala-D-Ala)-di-trans,octa-cis-undecaprenyl diphosphate + L-glutamine + ATP + H2O = beta-D-GlcNAc-(1->4)-Mur2Ac(oyl-L-Ala-D-isoglutaminyl-L-Lys-D-Ala-D-Ala)-di-trans,octa-cis-undecaprenyl diphosphate + L-glutamate + ADP + phosphate + H(+) [RHEA:57928]
  L-glutamine + H2O = L-glutamate + NH4(+) [RHEA:15889]
Member: lipid II isoglutaminyl synthase (glutamine-hydrolyzing) (EC 6.3.5.13). Genes: murT (OMK_01705, S0K711)
  beta-D-GlcNAc-(1->4)-Mur2Ac(oyl-L-Ala-gamma-D-Glu-L-Lys-D-Ala-D-Ala)-di-trans,octa-cis-undecaprenyl diphosphate + L-glutamine + ATP + H2O = beta-D-GlcNAc-(1->4)-Mur2Ac(oyl-L-Ala-D-isoglutaminyl-L-Lys-D-Ala-D-Ala)-di-trans,octa-cis-undecaprenyl diphosphate + L-glutamate + ADP + phosphate + H(+) [RHEA:57928]
  beta-D-GlcNAc-(1->4)-Mur2Ac(oyl-L-Ala-gamma-D-Glu-L-Lys-D-Ala-D-Ala)-di-trans,octa-cis-undecaprenyl diphosphate + ATP = beta-D-GlcNAc-(1->4)-Mur2Ac(oyl-L-Ala-gamma-D-O-P-Glu-L-Lys-D-Ala-D-Ala)-di-trans,octa-cis-undecaprenyl diphosphate + ADP [RHEA:59488]
  beta-D-GlcNAc-(1->4)-Mur2Ac(oyl-L-Ala-gamma-D-O-P-Glu-L-Lys-D-Ala-D-Ala)-di-trans,octa-cis-undecaprenyl diphosphate + NH4(+) = beta-D-GlcNAc-(1->4)-Mur2Ac(oyl-L-Ala-D-isoglutaminyl-L-Lys-D-Ala-D-Ala)-di-trans,octa-cis-undecaprenyl diphosphate + phosphate + H(+) [RHEA:57932]
Other members. Genes: OMK_01909 (S0K6B0), OMK_01243 (S0K810), OMK_00200 (S1NZX3)
